Pectobacterium aroidearum QJ011

Carbohydrate-active enzymes of this genome, by CAZy family (locus or protein name [GenBank protein]).
Taxonomy ID: 1201031
Lineage: cellular organisms; Bacteria; Pseudomonadati; Pseudomonadota; Gammaproteobacteria; Enterobacterales; Pectobacteriaceae; Pectobacterium
Glycoside Hydrolases (GH) in 60 proteins; GlycosylTransferases (GT) in 43 proteins; Polysaccharide Lyases (PL) in 17 proteins; Carbohydrate Esterases (CE) in 6 proteins; Carbohydrate-Binding Modules (CBM) in 13 proteins

GH1 (10): L0Y21_11250 [UUE72503.1]; L0Y21_08150 [UUE71926.1]; L0Y21_13245 (AscB) [UUE68735.1]; L0Y21_00165 [UUE70467.1]; L0Y21_18340 [UUE69649.1]; L0Y21_07285 [UUE71773.1]; L0Y21_00060 [UUE70447.1]; L0Y21_02825 (AscB) [UUE70958.1]; L0Y21_07395 [UUE71795.1]; L0Y21_03935 [UUE71163.1]
GH2 (1): L0Y21_07620 [UUE71837.1]
GH3 (3): L0Y21_17515 [UUE69505.1]; L0Y21_13500 (NagZ) [UUE68782.1]; L0Y21_08520 (BglX) [UUE71996.1]
GH4 (1): L0Y21_16260 [UUE69294.1]
GH5+CBM3 (1): L0Y21_12290 [UUE68568.1]
GH8 (1): L0Y21_00405 (BcsZ) [UUE70511.1]
GH12 (1): L0Y21_08305 [UUE71955.1]
GH13 (1): L0Y21_15155 (TreC) [UUE69085.1]
GH23 (8): L0Y21_05790 [UUE72547.1]; L0Y21_19440 (SltY) [UUE69848.1]; L0Y21_16430 (MltF) [UUE69327.1]; L0Y21_03750 [UUE71129.1]; L0Y21_08580 [UUE72008.1]; L0Y21_06170 [UUE72549.1]; L0Y21_04495 (MltC) [UUE71266.1]; L0Y21_03640 [UUE72522.1]
GH23+CBM50+CBM50 (1): L0Y21_16890 (MltD) [UUE69406.1]
GH24 (2): L0Y21_03015 [UUE70993.1]; L0Y21_14470 [UUE68965.1]
GH28 (5): L0Y21_17870 [UUE69561.1]; L0Y21_05020 [UUE71362.1]; L0Y21_15655 [UUE69180.1]; L0Y21_11175 [UUE72489.1]; L0Y21_05530 [UUE71455.1]
GH31 (1): L0Y21_12370 [UUE68583.1]
GH32 (1): L0Y21_01825 [UUE70773.1]
GH33 (1): L0Y21_18730 [UUE69720.1]
GH36 (1): L0Y21_03280 [UUE71041.1]
GH42 (1): L0Y21_16010 [UUE69244.1]
GH43+CBM91 (3): L0Y21_05985 [UUE71538.1]; L0Y21_19175 [UUE69798.1]; L0Y21_11365 [UUE68402.1]
GH53 (1): L0Y21_16005 [UUE72652.1]
GH53+CBM13 (1): L0Y21_03920 [UUE71161.1]
GH73 (1): L0Y21_14045 (FlgJ) [UUE68884.1]
GH77 (1): L0Y21_20740 (MalQ) [UUE70084.1]
GH88 (1): L0Y21_20870 [UUE70109.1]
GH102 (1): L0Y21_04710 (MltA) [UUE71303.1]
GH103 (2): L0Y21_14825 [UUE69024.1]; L0Y21_04965 (MltB) [UUE71351.1]
GH105 (2): L0Y21_17895 [UUE69566.1]; L0Y21_18645 [UUE69705.1]
GH186 (1): L0Y21_13675 [UUE72632.1]
GHnc (3): L0Y21_14680 [UUE69000.1]; L0Y21_12835 [UUE68665.1]; L0Y21_13555 (MltG) [UUE68792.1]
GT1 (1): L0Y21_17120 [UUE69441.1]
GT2 (11): L0Y21_22620 (PgaC) [UUE70428.1]; L0Y21_13670 (MdoH) [UUE68814.1]; L0Y21_07220 (fragment) [UUE71760.1]; L0Y21_10660 [UUE72391.1]; L0Y21_07225 [UUE71761.1]; L0Y21_15840 (ArnC) [UUE69212.1]; L0Y21_21660 [UUE70252.1]; L0Y21_21640 [UUE70248.1]; L0Y21_21645 [UUE70249.1]; L0Y21_00415 (BcsA) [UUE70513.1]; L0Y21_11750 [UUE68474.1]
GT4 (2): L0Y21_21680 [UUE70254.1]; L0Y21_21625 [UUE70245.1]
GT5 (1): L0Y21_20780 (GlgA) [UUE70092.1]
GT8 (5): L0Y21_08995 [UUE72085.1]; L0Y21_09000 [UUE72086.1]; L0Y21_21635 [UUE70247.1]; L0Y21_09005 [UUE72087.1]; L0Y21_21630 (WaaO) [UUE70246.1]
GT9 (3): L0Y21_21620 (RfaQ) [UUE70244.1]; L0Y21_21605 (RfaF) [UUE70241.1]; L0Y21_21610 (RfaC) [UUE70242.1]
GT19 (1): L0Y21_04875 (LpxB) [UUE71334.1]
GT26 (1): L0Y21_21130 (RffM) [UUE70155.1]
GT28 (1): L0Y21_19010 (MurG) [UUE69767.1]
GT30 (1): L0Y21_21670 (WaaA) [UUE72716.1]
GT32 (1): L0Y21_21665 [UUE70253.1]
GT35 (2): L0Y21_20745 (MalP) [UUE70085.1]; L0Y21_20775 (GlgP) [UUE70091.1]
GT41 (1): L0Y21_13940 [UUE68864.1]
GT51 (3): L0Y21_20555 (MrcA) [UUE70047.1]; L0Y21_16740 (MrcB) [UUE69380.1]; L0Y21_01585 (MtgA) [UUE70727.1]
GT56 (1): L0Y21_21140 [UUE70157.1]
GT81 (1): L0Y21_10890 [UUE72436.1]
GT83 (1): L0Y21_15825 (ArnT) [UUE69209.1]
GT111 (1): L0Y21_21650 [UUE70250.1]
GT119 (2): L0Y21_06565 (MrdB) [UUE71645.1]; L0Y21_19015 (FtsW) [UUE69768.1]
GT120 (1): L0Y21_21135 (WzyE) [UUE70156.1]
GT121 (1): L0Y21_21615 [UUE70243.1]
GT130 (1): L0Y21_07215 [UUE71759.1]
PL1 (6): L0Y21_20415 [UUE70024.1]; L0Y21_20400 [UUE70021.1]; L0Y21_15660 [UUE69181.1]; L0Y21_20410 [UUE70023.1]; L0Y21_07665 [UUE71844.1]; L0Y21_20405 [UUE70022.1]
PL2 (2): L0Y21_10145 [UUE72294.1]; L0Y21_11405 [UUE68410.1]
PL3 (2): L0Y21_05015 [UUE71361.1]; L0Y21_11470 [UUE68420.1]
PL4 (1): L0Y21_03510 [UUE71085.1]
PL9 (2): L0Y21_22480 [UUE70400.1]; L0Y21_09480 [UUE72171.1]
PL22 (1): L0Y21_10020 [UUE72595.1]
PL26 (1): L0Y21_00745 [UUE70576.1]
PL35 (1): L0Y21_20845 [UUE70104.1]
PL38 (1): L0Y21_01590 [UUE70728.1]
CE4+GH153 (1): L0Y21_22615 (PgaB) [UUE70427.1]
CE8 (2): L0Y21_21890 [UUE70291.1]; L0Y21_16395 [UUE72653.1]
CE9 (1): L0Y21_06705 (NagA) [UUE72555.1]
CE11 (1): L0Y21_18980 (LpxC) [UUE72692.1]
CE12 (1): L0Y21_16390 [UUE69320.1]
CBM32 (1): L0Y21_03155 [UUE71020.1]
CBM48+GH13 (2): L0Y21_20790 (GlgX) [UUE70094.1]; L0Y21_20795 (GlgB) [UUE70095.1]
CBM50 (2): L0Y21_17760 (NlpD) [UUE69542.1]; L0Y21_09760 (MepM) [UUE72223.1]
CBM50+CBM50 (1): L0Y21_19685 (AmiB) [UUE69893.1]
CBM63 (1): L0Y21_11010 [UUE72458.1]